Organism: Triticum urartu
Source: PlantRegMap
Method: promoter scan with the factor's binding motif, no further support

Genes with the motif in their promoter (689):
TRIUR3_31016, TRIUR3_16295, EPlTURG00000002289, TRIUR3_14923, TRIUR3_15914, EPlTURG00000002403, TRIUR3_19929, TRIUR3_02729, TRIUR3_18068, TRIUR3_31662, TRIUR3_12630, EPlTURG00000001208, TRIUR3_29896, TRIUR3_12405, TRIUR3_11551, TRIUR3_26003, TRIUR3_00453, TRIUR3_09719, TRIUR3_30538, TRIUR3_29337, TRIUR3_29253, TRIUR3_19944, TRIUR3_19266, EPlTURG00000001364, TRIUR3_25509,
TRIUR3_19388, TRIUR3_05013, TRIUR3_09214, TRIUR3_22506, TRIUR3_22901, TRIUR3_16476, TRIUR3_14059, TRIUR3_23143, TRIUR3_13312, TRIUR3_02341, TRIUR3_25754, TRIUR3_21947, TRIUR3_21820, TRIUR3_30615, TRIUR3_14802, TRIUR3_01418, TRIUR3_33446, TRIUR3_03012, TRIUR3_05752, TRIUR3_02782, TRIUR3_02056, TRIUR3_21483, TRIUR3_26688, TRIUR3_15009, TRIUR3_23822,
TRIUR3_27789, TRIUR3_20672, TRIUR3_06126, TRIUR3_15590, TRIUR3_30645, EPlTURG00000001892, TRIUR3_31475, TRIUR3_01599, TRIUR3_07751, TRIUR3_33262, TRIUR3_20243, TRIUR3_10070, TRIUR3_14524, TRIUR3_11737, TRIUR3_02364, TRIUR3_32562, EPlTURG00000002392, TRIUR3_23731, TRIUR3_13378, TRIUR3_34569, TRIUR3_04745, TRIUR3_29307, TRIUR3_17870, TRIUR3_18536, TRIUR3_14921,
TRIUR3_07012, TRIUR3_26084, TRIUR3_11476, TRIUR3_34694, TRIUR3_09829, TRIUR3_08812, TRIUR3_05825, TRIUR3_09082, TRIUR3_14002, EPlTURG00000000243, TRIUR3_18317, TRIUR3_21077, TRIUR3_05968, TRIUR3_27344, TRIUR3_05159, TRIUR3_30489, TRIUR3_32297, TRIUR3_08686, TRIUR3_15532, TRIUR3_01727, TRIUR3_26975, TRIUR3_05743, TRIUR3_04454, TRIUR3_30111, TRIUR3_01861,
TRIUR3_31993, TRIUR3_07853, TRIUR3_18205, TRIUR3_33015, TRIUR3_17201, TRIUR3_08397, TRIUR3_32469, TRIUR3_05416, TRIUR3_18229, TRIUR3_30210, TRIUR3_11064, TRIUR3_03350, TRIUR3_10230, TRIUR3_03267, TRIUR3_34946, TRIUR3_27622, TRIUR3_22742, TRIUR3_33953, TRIUR3_09783, EPlTURG00000002665, TRIUR3_08458, TRIUR3_29737, TRIUR3_11907, TRIUR3_06270, TRIUR3_12859,
EPlTURG00000000062, TRIUR3_03330, EPlTURG00000002493, TRIUR3_12682, TRIUR3_23914, TRIUR3_11475, TRIUR3_01448, TRIUR3_30612, TRIUR3_30483, EPlTURG00000002131, TRIUR3_04920, TRIUR3_19025, TRIUR3_02023, TRIUR3_27965, TRIUR3_12011, TRIUR3_30313, TRIUR3_16853, TRIUR3_16260, TRIUR3_24972, TRIUR3_33771, TRIUR3_07656, TRIUR3_22266, TRIUR3_35136, TRIUR3_22569, TRIUR3_14728,
TRIUR3_20637, TRIUR3_10593, TRIUR3_22729, TRIUR3_07191, TRIUR3_27369, TRIUR3_01698, TRIUR3_13455, TRIUR3_07947, TRIUR3_17932, TRIUR3_12316, TRIUR3_32956, TRIUR3_25311, TRIUR3_02119, TRIUR3_25080, TRIUR3_21382, TRIUR3_19908, TRIUR3_17447, TRIUR3_22529, TRIUR3_22054, TRIUR3_04600, TRIUR3_06971, TRIUR3_23504, TRIUR3_00438, TRIUR3_15354, TRIUR3_10918,
TRIUR3_28702, TRIUR3_25998, TRIUR3_11014, TRIUR3_26917, TRIUR3_11019, TRIUR3_12198, TRIUR3_18334, TRIUR3_07183, TRIUR3_32089, TRIUR3_00093, TRIUR3_13489, TRIUR3_18506, TRIUR3_08857, TRIUR3_31895, TRIUR3_32862, TRIUR3_01721, TRIUR3_31233, TRIUR3_34821, TRIUR3_26400, TRIUR3_26319, TRIUR3_33242, TRIUR3_02528, TRIUR3_25435, TRIUR3_32538, TRIUR3_14262,
TRIUR3_24784, TRIUR3_23645, TRIUR3_30474, TRIUR3_32211, TRIUR3_17444, TRIUR3_01208, TRIUR3_07293, EPlTURG00000000113, TRIUR3_33408, TRIUR3_08020, TRIUR3_25977, TRIUR3_22571, TRIUR3_16913, TRIUR3_12644, TRIUR3_14314, TRIUR3_18439, TRIUR3_08937, TRIUR3_25573, TRIUR3_24580, TRIUR3_31425, TRIUR3_19049, TRIUR3_27834, TRIUR3_15884, TRIUR3_21426, TRIUR3_13475,
TRIUR3_32118, TRIUR3_21601, TRIUR3_07130, TRIUR3_07868, TRIUR3_07808, TRIUR3_16408, TRIUR3_07088, EPlTURG00000001744, TRIUR3_34191, TRIUR3_29791, TRIUR3_35029, TRIUR3_22711, TRIUR3_06626, TRIUR3_10632, TRIUR3_24498, TRIUR3_22592, TRIUR3_31604, TRIUR3_17251, TRIUR3_32126, TRIUR3_04700, TRIUR3_06972, TRIUR3_32826, TRIUR3_08739, TRIUR3_28733, TRIUR3_03241,
TRIUR3_04433, TRIUR3_28864, TRIUR3_12164, TRIUR3_14696, TRIUR3_07259, TRIUR3_18319, TRIUR3_03079, TRIUR3_33057, TRIUR3_19400, TRIUR3_25142, TRIUR3_23801, TRIUR3_29908, TRIUR3_04278, TRIUR3_11407, TRIUR3_31088, TRIUR3_09091, TRIUR3_33134, TRIUR3_17785, TRIUR3_28842, TRIUR3_10525, TRIUR3_24489, TRIUR3_23853, TRIUR3_29158, TRIUR3_23785, TRIUR3_23255,
TRIUR3_19651, TRIUR3_33203, TRIUR3_03632, TRIUR3_14794, TRIUR3_28363, TRIUR3_27777, TRIUR3_27467, TRIUR3_05994, TRIUR3_27250, TRIUR3_04195, TRIUR3_20157, TRIUR3_05724, TRIUR3_22700, TRIUR3_15164, TRIUR3_33459, TRIUR3_04736, TRIUR3_05844, TRIUR3_26411, EPlTURG00000002332, TRIUR3_09196, TRIUR3_16616, TRIUR3_13642, TRIUR3_14798, TRIUR3_30988, EPlTURG00000000121,
TRIUR3_20225, TRIUR3_13961, TRIUR3_00081, TRIUR3_30273, TRIUR3_26576, EPlTURG00000000817, TRIUR3_30994, TRIUR3_22247, TRIUR3_06584, TRIUR3_27015, TRIUR3_29094, EPlTURG00000002660, TRIUR3_26121, TRIUR3_06163, TRIUR3_29328, TRIUR3_09230, TRIUR3_29553, TRIUR3_07373, TRIUR3_02723, TRIUR3_00457, TRIUR3_12580, TRIUR3_05522, TRIUR3_13656, TRIUR3_22513, TRIUR3_28825,
TRIUR3_08240, TRIUR3_21906, TRIUR3_01295, TRIUR3_22280, TRIUR3_21730, TRIUR3_24010, TRIUR3_06034, EPlTURG00000002299, TRIUR3_29356, EPlTURG00000002130, TRIUR3_14778, TRIUR3_14182, TRIUR3_03908, TRIUR3_03884, TRIUR3_05819, TRIUR3_16503, TRIUR3_07431, TRIUR3_24564, TRIUR3_06120, TRIUR3_27303, TRIUR3_21258, TRIUR3_17270, EPlTURG00000002505, TRIUR3_09401, TRIUR3_29007,
TRIUR3_29050, TRIUR3_14249, TRIUR3_28649, TRIUR3_28005, TRIUR3_27730, TRIUR3_17051, TRIUR3_31563, EPlTURG00000000625, TRIUR3_35361, TRIUR3_02897, TRIUR3_27099, TRIUR3_10263, TRIUR3_09839, TRIUR3_09404, TRIUR3_17936, TRIUR3_14211, TRIUR3_29875, TRIUR3_12346, TRIUR3_20784, TRIUR3_16135, TRIUR3_08890, TRIUR3_05652, TRIUR3_18442, TRIUR3_00522, EPlTURG00000002279,
TRIUR3_16530, TRIUR3_05861, TRIUR3_11587, TRIUR3_22731, TRIUR3_26646, TRIUR3_18735, EPlTURG00000002088, TRIUR3_27301, TRIUR3_16544, TRIUR3_16843, TRIUR3_10451, TRIUR3_01738, TRIUR3_20405, TRIUR3_28356, TRIUR3_18754, TRIUR3_17477, TRIUR3_05131, EPlTURG00000000540, TRIUR3_21981, TRIUR3_03075, TRIUR3_07550, TRIUR3_33677, TRIUR3_22059, TRIUR3_26751, TRIUR3_08852,
TRIUR3_02399, TRIUR3_14484, TRIUR3_08142, EPlTURG00000001750, TRIUR3_34112, TRIUR3_06128, TRIUR3_25013, TRIUR3_33748, TRIUR3_25829, TRIUR3_12049, TRIUR3_10751, TRIUR3_30443, TRIUR3_11549, TRIUR3_27837, TRIUR3_06993, TRIUR3_30050, TRIUR3_14819, TRIUR3_25274, TRIUR3_17944, TRIUR3_04690, TRIUR3_32965, TRIUR3_22208, TRIUR3_31432, TRIUR3_10842, EPlTURG00000002292,
TRIUR3_00447, TRIUR3_21205, TRIUR3_29046, TRIUR3_27001, TRIUR3_33462, TRIUR3_00106, TRIUR3_11874, TRIUR3_10718, TRIUR3_28848, TRIUR3_33058, TRIUR3_15463, TRIUR3_20556, TRIUR3_18552, TRIUR3_19474, TRIUR3_27238, TRIUR3_34423, TRIUR3_03831, TRIUR3_22235, EPlTURG00000000959, TRIUR3_34102, TRIUR3_13918, TRIUR3_01155, TRIUR3_08927, TRIUR3_11541, TRIUR3_15780,
TRIUR3_08821, TRIUR3_08257, TRIUR3_17865, TRIUR3_32348, TRIUR3_12446, TRIUR3_04895, TRIUR3_17519, TRIUR3_18520, TRIUR3_01395, TRIUR3_30887, TRIUR3_08833, TRIUR3_10369, TRIUR3_35097, TRIUR3_25981, TRIUR3_05665, TRIUR3_28778, TRIUR3_00863, TRIUR3_32598, TRIUR3_05055, EPlTURG00000000833, TRIUR3_13595, TRIUR3_18677, TRIUR3_34287, TRIUR3_22842, TRIUR3_04798,
TRIUR3_24730, TRIUR3_06068, TRIUR3_26612, TRIUR3_24610, TRIUR3_22199, TRIUR3_12039, TRIUR3_16902, TRIUR3_03679, TRIUR3_04915, TRIUR3_10652, TRIUR3_30329, TRIUR3_28631, TRIUR3_25538, TRIUR3_11144, TRIUR3_02106, TRIUR3_21378, TRIUR3_07694, TRIUR3_23199, TRIUR3_26768, TRIUR3_01435, TRIUR3_02829, TRIUR3_31065, TRIUR3_11834, TRIUR3_26964, TRIUR3_00097,
TRIUR3_08516, TRIUR3_24716, TRIUR3_00095, TRIUR3_03978, TRIUR3_11368, TRIUR3_17423, TRIUR3_08836, EPlTURG00000000662, TRIUR3_34812, EPlTURG00000010023, TRIUR3_17034, TRIUR3_09864, TRIUR3_08033, EPlTURG00000002099, EPlTURG00000000908, TRIUR3_18686, TRIUR3_21608, TRIUR3_01641, TRIUR3_28557, TRIUR3_21217, TRIUR3_09347, TRIUR3_14329, TRIUR3_17009, TRIUR3_20197, TRIUR3_09409,
TRIUR3_33096, TRIUR3_16120, TRIUR3_16504, TRIUR3_30293, TRIUR3_31778, TRIUR3_22452, TRIUR3_26606, TRIUR3_26127, TRIUR3_23083, EPlTURG00000001272, TRIUR3_23556, TRIUR3_08364, TRIUR3_27452, TRIUR3_04021, TRIUR3_03297, TRIUR3_00798, TRIUR3_06444, TRIUR3_31867, TRIUR3_12793, TRIUR3_04856, TRIUR3_09552, TRIUR3_03669, TRIUR3_01561, TRIUR3_06412, TRIUR3_13619,
TRIUR3_02632, TRIUR3_10124, TRIUR3_28166, TRIUR3_09378, TRIUR3_32335, TRIUR3_10412, TRIUR3_26605, TRIUR3_31716, TRIUR3_13690, TRIUR3_16485, TRIUR3_04581, TRIUR3_27049, TRIUR3_14075, TRIUR3_27469, TRIUR3_08804, EPlTURG00000000093, TRIUR3_08843, TRIUR3_33820, TRIUR3_30376, TRIUR3_07884, TRIUR3_16388, TRIUR3_04156, TRIUR3_09106, EPlTURG00000000178, TRIUR3_10560,
TRIUR3_27904, TRIUR3_13760, TRIUR3_08455, TRIUR3_15269, TRIUR3_31839, TRIUR3_30357, TRIUR3_18813, TRIUR3_30019, TRIUR3_07815, TRIUR3_03875, TRIUR3_07988, EPlTURG00000000761, TRIUR3_04962, TRIUR3_07588, TRIUR3_14433, TRIUR3_00911, TRIUR3_12208, TRIUR3_00302, TRIUR3_13310, TRIUR3_31722, TRIUR3_30562, TRIUR3_00101, TRIUR3_17912, EPlTURG00000001233, TRIUR3_33244,
TRIUR3_13712, TRIUR3_34454, TRIUR3_17675, TRIUR3_11136, TRIUR3_27682, TRIUR3_07476, TRIUR3_25914, TRIUR3_13987, TRIUR3_15006, TRIUR3_29826, TRIUR3_22379, TRIUR3_16997, TRIUR3_34756, TRIUR3_17220, EPlTURG00000000931, TRIUR3_24671, TRIUR3_06073, TRIUR3_06597, TRIUR3_10725, TRIUR3_00781, TRIUR3_27218, TRIUR3_06123, TRIUR3_25851, TRIUR3_05331, TRIUR3_15628,
TRIUR3_00774, TRIUR3_30169, TRIUR3_12281, TRIUR3_27833, TRIUR3_18418, TRIUR3_15325, TRIUR3_17465, TRIUR3_17035, TRIUR3_06298, TRIUR3_13073, TRIUR3_25109, TRIUR3_03749, EPlTURG00000000387, TRIUR3_14274, TRIUR3_22850, TRIUR3_09890, TRIUR3_28270, TRIUR3_34004, TRIUR3_16184, TRIUR3_23572, TRIUR3_23369, TRIUR3_27051, TRIUR3_21702, TRIUR3_18678, TRIUR3_03351,
TRIUR3_14278, TRIUR3_32838, TRIUR3_05458, TRIUR3_35119, TRIUR3_06527, TRIUR3_06024, TRIUR3_35028, TRIUR3_20407, TRIUR3_00659, TRIUR3_04210, TRIUR3_29018, TRIUR3_13237, EPlTURG00000001045, TRIUR3_11872, TRIUR3_29988, TRIUR3_03730, TRIUR3_09978, TRIUR3_31059, TRIUR3_05374, TRIUR3_35345, TRIUR3_12731, TRIUR3_13406, TRIUR3_01229, TRIUR3_22250, TRIUR3_28242,
TRIUR3_34279, TRIUR3_00660, TRIUR3_20631, TRIUR3_22964, TRIUR3_28055, TRIUR3_11849, EPlTURG00000001531, TRIUR3_19636, TRIUR3_34458, TRIUR3_27735, TRIUR3_22750, TRIUR3_19005, TRIUR3_00636, TRIUR3_25881

Regulon: TRIUR3_11780 targets
